Pathway: Quorum sensing - Hypericibacter terrae
KEGG pathway htq02024
Organism: Hypericibacter terrae (Prokaryotes > Bacteria > Alphaproteobacteria > Hypericibacter)
Projected from a reference pathway through KEGG orthologs, so not all of it need apply to this organism.
Class: Cellular Processes > Cellular community - prokaryotes

Interactions and regulation (reference wiring, genes placed by orthology):
  Succinate semialdehyde inhibits blcR.
  blcR represses expression of aiiB/FRZ44_30590 [ahlD].
  fadD group (fadD, FRZ44_28000 [ACSL], FRZ44_52880 [ACSL], FRZ44_41800 [ACSL], FRZ44_49350 [ACSL]) is linked to FRZ44_26370 [rpfC] via cis-11-Methyl-2-dodecenoic acid.
  FRZ44_26380 [rpfF] is linked to FRZ44_26370 [rpfC] via cis-11-Methyl-2-dodecenoic acid.
  FRZ44_30890 [crp]/FRZ44_17250 [crp] induces expression of FRZ44_32100 [zur].

Genes:
  hfq (FRZ44_25080): RNA-binding protein Hfq [K03666]
  FRZ44_24860: anthranilate synthase component I [K01657; EC 4.1.3.27]
  FRZ44_24830: aminodeoxychorismate/anthranilate synthase component II [K01658; EC 4.1.3.27]
  FRZ44_10770: glycosyl transferase [K12990; EC 2.4.1.-]
  aroG (FRZ44_52690): phospho-2-dehydro-3-deoxyheptonate aldolase [K01626; EC 2.5.1.54]
  FRZ44_37400: phospho-2-dehydro-3-deoxyheptonate aldolase [K01626; EC 2.5.1.54]
  FRZ44_03830: DNA-binding response regulator [K07667]
  FRZ44_30950: LuxR family transcriptional regulator [K07782]
  FRZ44_05420: LuxR family transcriptional regulator [K07782]
  FRZ44_45520: antibiotic biosynthesis monooxygenase [K11530; EC 5.3.1.32]
  FRZ44_28480: iron ABC transporter substrate-binding protein [K02055]
  FRZ44_28490: iron ABC transporter substrate-binding protein [K02055]
  FRZ44_36450: polyamine ABC transporter substrate-binding protein [K02055]
  FRZ44_02650: ABC transporter substrate-binding protein [K02055]
  FRZ44_39100: ABC transporter substrate-binding protein [K02055]
  FRZ44_45620: spermidine/putrescine ABC transporter substrate-binding protein [K02055]
  FRZ44_14470: polyamine ABC transporter substrate-binding protein [K02055]
  FRZ44_16230: ABC transporter substrate-binding protein [K02055]
  FRZ44_18110: ABC transporter substrate-binding protein [K02055]
  FRZ44_19000: hypothetical protein [K02055]
  FRZ44_19470: ABC transporter substrate-binding protein [K02055]
  FRZ44_19660: ABC transporter [K02055]
  FRZ44_47740: ABC transporter substrate-binding protein [K02055]
  FRZ44_25610: hypothetical protein [K02055]
  FRZ44_25710: ABC polyamine/opine transporter substrate-binding protein [K02055]
  FRZ44_25810: ABC transporter substrate-binding protein [K02055]
  FRZ44_28510: spermidine/putrescine ABC transporter permease [K02053]
  FRZ44_39120: polyamine ABC transporter permease [K02053]
  FRZ44_45650: spermidine/putrescine ABC transporter permease [K02053]
  FRZ44_14450: ABC transporter permease [K02053]
  FRZ44_16250: polyamine ABC transporter permease [K02053]
  FRZ44_18140: ABC transporter permease [K02053]
  FRZ44_19500: ABC transporter permease [K02053]
  FRZ44_47760: polyamine ABC transporter permease [K02053]
  FRZ44_25740: ABC transporter permease [K02053]
  FRZ44_25790: ABC transporter permease [K02053]
  FRZ44_28500: ABC transporter [K02054]
  FRZ44_39110: ABC transporter permease [K02054]
  FRZ44_45640: ABC transporter permease [K02054]
  FRZ44_14460: ABC transporter permease [K02054]
  FRZ44_18130: ABC transporter permease [K02054]
  FRZ44_19490: ABC transporter permease [K02054]
  FRZ44_47750: ABC transporter permease [K02054]
  FRZ44_25730: polyamine ABC transporter substrate-binding protein [K02054]
  FRZ44_25800: ABC transporter permease [K02054]
  FRZ44_28520: polyamine-transporting ATPase [K02052]
  FRZ44_39090: polyamine-transporting ATPase [K02052]
  FRZ44_45630: spermidine/putrescine ABC transporter ATP-binding protein [K02052]
  FRZ44_14490: polyamine-transporting ATPase [K02052]
  FRZ44_16260: polyamine-transporting ATPase [K02052]
  FRZ44_18120: polyamine-transporting ATPase [K02052]
  FRZ44_19480: polyamine-transporting ATPase [K02052]
  FRZ44_47800: ABC transporter ATP-binding protein [K02052]
  FRZ44_25780: ABC transporter ATP-binding protein [K02052]
  FRZ44_34040: amino acid ABC transporter substrate-binding protein [K01999]
  FRZ44_34510: branched-chain amino acid ABC transporter substrate-binding protein [K01999]
  FRZ44_43500: ABC transporter substrate-binding protein [K01999]
  FRZ44_44140: hypothetical protein [K01999]
  FRZ44_44330: ABC transporter substrate-binding protein [K01999]
  FRZ44_03740: hypothetical protein [K01999]
  FRZ44_10670: hypothetical protein [K01999]
  FRZ44_34700: branched-chain amino acid ABC transporter substrate-binding protein [K01999]
  FRZ44_34790: ethanolamine utilization protein EutJ [K01999]
  FRZ44_18750: amino acid ABC transporter substrate-binding protein [K01999]
  FRZ44_20560: branched chain amino acid ABC transporter substrate-binding protein [K01999]
  FRZ44_20780: branched-chain amino acid ABC transporter substrate-binding protein [K01999]
  FRZ44_34220: hypothetical protein [K01999]
  FRZ44_34060: branched-chain amino acid ABC transporter permease [K01997]
  FRZ44_34500: branched-chain amino acid ABC transporter permease [K01997]
  FRZ44_43480: branched-chain amino acid ABC transporter permease [K01997]
  FRZ44_44130: branched-chain amino acid ABC transporter permease [K01997]
  FRZ44_44340: branched-chain amino acid ABC transporter permease [K01997]
  FRZ44_03770: branched-chain amino acid ABC transporter permease [K01997]
  FRZ44_10660: branched-chain amino acid ABC transporter permease [K01997]
  FRZ44_34670: branched-chain amino acid ABC transporter permease [K01997]
  FRZ44_34810: branched-chain amino acid ABC transporter permease [K01997]
  FRZ44_18760: branched-chain amino acid ABC transporter permease [K01997]
  FRZ44_20490: hypothetical protein [K01997]
  FRZ44_20510: branched-chain amino acid ABC transporter permease [K01997]
  FRZ44_34490: branched-chain amino acid ABC transporter permease [K01998]
  FRZ44_43490: ABC transporter ATP-binding protein [K01998]
  FRZ44_44120: amino acid ABC transporter [K01998]
  FRZ44_44350: branched-chain amino acid ABC transporter permease [K01998]
  FRZ44_03780: branched-chain amino acid ABC transporter permease [K01998]
  FRZ44_10650: branched-chain amino acid ABC transporter permease [K01998]
  FRZ44_34660: branched-chain amino acid ABC transporter permease [K01998]
  FRZ44_34820: branched-chain amino acid ABC transporter permease [K01998]
  FRZ44_18770: branched-chain amino acid ABC transporter permease [K01998]
  FRZ44_20520: hypothetical protein [K01998]
  FRZ44_34050: branched-chain amino acid ABC transporter permease [K01998]
  FRZ44_34080: ABC transporter ATP-binding protein [K01995]
  FRZ44_34480: ABC transporter ATP-binding protein [K01995]
  FRZ44_43510: ABC transporter ATP-binding protein [K01995]
  livG (FRZ44_44110): ABC transporter ATP-binding protein [K01995]
  FRZ44_44360: ABC transporter ATP-binding protein [K01995]
  FRZ44_03750: ABC transporter ATP-binding protein [K01995]
  FRZ44_10640: ABC transporter ATP-binding protein [K01995]
  FRZ44_34690: ABC transporter ATP-binding protein [K01995]
  FRZ44_34780: ABC transporter ATP-binding protein [K01995]
  FRZ44_18780: ABC transporter ATP-binding protein [K01995]
  FRZ44_20530: ABC transporter ATP-binding protein [K01995]
  FRZ44_34470: ABC transporter ATP-binding protein [K01996]
  FRZ44_44100: ABC transporter ATP-binding protein [K01996]
  FRZ44_44370: ABC transporter ATP-binding protein [K01996]
  FRZ44_03760: ABC transporter ATP-binding protein [K01996]
  livF (FRZ44_10630): ABC transporter ATP-binding protein [K01996]
  FRZ44_34680: ABC transporter ATP-binding protein [K01996]
  FRZ44_34800: ABC transporter ATP-binding protein [K01996]
  FRZ44_18790: ABC transporter ATP-binding protein [K01996]
  FRZ44_20540: ABC transporter ATP-binding protein [K01996]
  FRZ44_34070: ABC transporter ATP-binding protein [K01996]
  blcR (FRZ44_05700): IclR family transcriptional regulator [K20539]
  aiiB (FRZ44_05690): N-acyl homoserine lactonase AiiB [K13075; EC 3.1.1.81]
  FRZ44_30590: hypothetical protein [K13075; EC 3.1.1.81]
  FRZ44_26380: enoyl-CoA hydratase [K13816]
  FRZ44_28000: acyl-CoA synthetase [K01897; EC 6.2.1.3]
  fadD (FRZ44_48840): long-chain-fatty-acid--CoA ligase [K01897; EC 6.2.1.3]
  FRZ44_52880: long-chain-fatty-acid--CoA ligase [K01897; EC 6.2.1.3]
  FRZ44_41800: AMP-dependent synthetase [K01897; EC 6.2.1.3]
  FRZ44_49350: dicarboxylate--CoA ligase PimA [K01897; EC 6.2.1.3]
  fadD (FRZ44_02950): long-chain-fatty-acid--CoA ligase [K01897; EC 6.2.1.3]
  FRZ44_26370: hybrid sensor histidine kinase/response regulator [K10715; EC 2.7.13.3]
  FRZ44_30890: hypothetical protein [K10914]
  FRZ44_17250: Crp/Fnr family transcriptional regulator [K10914]
  FRZ44_32100: transcriptional repressor [K09823]
  FRZ44_52330: GTP cyclohydrolase-2 [K01497; EC 3.5.4.25]
  FRZ44_20600: riboflavin biosynthesis protein RibD [K11752; EC 3.5.4.26, 1.1.1.193]
  FRZ44_30620: hypothetical protein [K09936]
  opmQ (FRZ44_03890): putative outer membrane protein [K18139]
  FRZ44_41880: ABC transporter substrate-binding protein [K15580]
  FRZ44_41890: ABC transporter [K15581]
  FRZ44_41900: peptide ABC transporter permease [K15582]
  FRZ44_41910: ABC transporter ATP-binding protein [K15583]
  FRZ44_41920: ABC transporter ATP-binding protein [K10823]
  FRZ44_27050: peptide ABC transporter substrate-binding protein [K02035]
  FRZ44_52400: peptide ABC transporter substrate-binding protein [K02035]
  FRZ44_29580: peptide ABC transporter substrate-binding protein [K02035]
  FRZ44_30970: diguanylate cyclase [K02035]
  FRZ44_31030: diguanylate cyclase [K02035]
  FRZ44_35980: diguanylate cyclase [K02035]
  FRZ44_00760: diguanylate cyclase [K02035]
  FRZ44_02740: ABC transporter substrate-binding protein [K02035]
  FRZ44_02980: diguanylate cyclase [K02035]
  FRZ44_34260: peptide ABC transporter substrate-binding protein [K02035]
  FRZ44_40270: ABC transporter substrate-binding protein [K02035]
  FRZ44_40310: peptide ABC transporter substrate-binding protein [K02035]
  FRZ44_40790: ABC transporter substrate-binding protein [K02035]
  FRZ44_05430: peptide ABC transporter substrate-binding protein [K02035]
  FRZ44_05790: peptide ABC transporter substrate-binding protein [K02035]
  FRZ44_10010: ABC transporter substrate-binding protein [K02035]
  FRZ44_47180: ABC transporter substrate-binding protein [K02035]
  FRZ44_23430: diguanylate cyclase [K02035]
  FRZ44_49750: peptide ABC transporter substrate-binding protein [K02035]
  FRZ44_27030: peptide ABC transporter permease [K02033]
  FRZ44_52390: ABC transporter permease [K02033]
  FRZ44_29590: peptide ABC transporter permease [K02033]
  FRZ44_00750: peptide ABC transporter permease [K02033]
  FRZ44_02750: peptide ABC transporter permease [K02033]
  FRZ44_02990: ABC transporter permease [K02033]
  FRZ44_49730: glutathione ABC transporter permease [K02033]
  ddpB (FRZ44_34270): putative D,D-dipeptide transport system permease protein DdpB [K02033]
  FRZ44_40280: ABC transporter permease [K02033]
  FRZ44_40320: ABC transporter permease [K02033]
  FRZ44_05450: peptide ABC transporter permease [K02033]
  FRZ44_05800: peptide ABC transporter permease [K02033]
  FRZ44_10020: ABC transporter permease [K02033]
  FRZ44_47170: ABC transporter permease [K02033]
  FRZ44_23440: peptide ABC transporter permease [K02033]
  FRZ44_30990: ABC transporter permease [K02033]
  FRZ44_40780: peptide ABC transporter permease [K02033]
  FRZ44_27040: peptide ABC transporter permease [K02034]
  FRZ44_52380: ABC transporter permease [K02034]
  FRZ44_29600: cytochrome c550 [K02034]
  FRZ44_31000: peptide ABC transporter permease [K02034]
  FRZ44_00740: peptide ABC transporter permease [K02034]
  FRZ44_02760: peptide ABC transporter permease [K02034]
  FRZ44_03000: peptide ABC transporter permease [K02034]
  FRZ44_49720: peptide ABC transporter permease [K02034]
  FRZ44_34280: cytochrome c550 [K02034]
  FRZ44_40290: ABC transporter permease [K02034]
  FRZ44_40330: ABC transporter permease [K02034]
  FRZ44_40770: peptide ABC transporter permease [K02034]
  FRZ44_05440: peptide ABC transporter permease [K02034]
  FRZ44_05810: peptide ABC transporter permease [K02034]
  FRZ44_10030: glutathione ABC transporter permease GsiD [K02034]
  FRZ44_47160: ABC transporter permease [K02034]
  oppC (FRZ44_23450): peptide ABC transporter substrate-binding protein [K02034]
  FRZ44_27020: ABC transporter ATP-binding protein [K02031]
  FRZ44_52410: ABC transporter ATP-binding protein [K02031]
  oppD (FRZ44_29610): ABC transporter ATP-binding protein [K02031]
  FRZ44_31010: ABC transporter ATP-binding protein [K02031]
  FRZ44_00730: ABC transporter ATP-binding protein [K02031]
  FRZ44_02770: ABC transporter ATP-binding protein [K02031]
  FRZ44_03010: ABC transporter ATP-binding protein [K02031]
  FRZ44_49770: ABC transporter ATP-binding protein [K02031]
  oppD (FRZ44_34290): oligopeptide ABC transporter ATP-binding protein OppF [K02031]
  FRZ44_40300: ABC transporter ATP-binding protein [K02031]
  FRZ44_40340: ABC transporter ATP-binding protein [K02031]
  FRZ44_40760: peptide ABC transporter ATP-binding protein [K02031]
  FRZ44_05460: ABC transporter ATP-binding protein [K02031]
  FRZ44_05820: ABC transporter ATP-binding protein [K02031]
  FRZ44_47150: hypothetical protein [K02031]
  FRZ44_23460: ABC transporter ATP-binding protein [K02031]
  FRZ44_03020: ABC transporter ATP-binding protein [K02032]
  FRZ44_02780: ABC transporter ATP-binding protein [K02032]
  FRZ44_31020: ABC transporter ATP-binding protein [K02032]
  yidC (FRZ44_05190): membrane protein insertase YidC [K03217]
  FRZ44_45860: hypothetical protein [K12257]
  secE (FRZ44_29540): protein translocase subunit SecE [K03073]
  FRZ44_24890: hypothetical protein [K03075]
  secY (FRZ44_29210): protein translocase subunit SecY [K03076]
  FRZ44_26810: hypothetical protein [K03210]
  secA (FRZ44_44890): protein translocase subunit SecA [K03070; EC 7.4.2.8]
  FRZ44_49230: hypothetical protein [K03110]
  secB (FRZ44_51900): protein-export protein SecB [K03071]
  ffh (FRZ44_49140): signal recognition particle protein [K03106; EC 3.6.5.4]
  FRZ44_32540: hypothetical protein [K01114; EC 3.1.4.3]
  plcC (FRZ44_40640): phospholipase C [K01114; EC 3.1.4.3]
